A KEGG organism pathway
Organism: Acholeplasma hippikon (Prokaryotes > Bacteria > Mycoplasmatota > Acholeplasma)
Projected from a reference pathway through KEGG orthologs, so not all of it need apply to this organism.
Only part of this genome's gene assignments is listed here.

## Reaction sequence 1 (genes listed for only part of it)
(1) Phosphoenolpyruvate + D-Erythrose 4-phosphate => 2-Dehydro-3-deoxy-D-arabino-heptonate 7-phosphate. Phosphoenolpyruvate + D-Erythrose 4-phosphate + H2O <=> 2-Dehydro-3-deoxy-D-arabino-heptonate 7-phosphate + Orthophosphate (R01826, EC 2.5.1.54). Catalysed by 3-deoxy-7-phosphoheptulonate synthase: aroF (NCTC10172_00903).
(2) 2-Dehydro-3-deoxy-D-arabino-heptonate 7-phosphate => 3-Dehydroquinate. 2-Dehydro-3-deoxy-D-arabino-heptonate 7-phosphate <=> 3-Dehydroquinate + Orthophosphate (R03083, EC 4.2.3.4). Catalysed by 3-dehydroquinate synthase: aroB (NCTC10172_00901).
(3) 3-Dehydroquinate <=> 3-Dehydroshikimate. 3-Dehydroquinate <=> 3-Dehydroshikimate + H2O (R03084, EC 4.2.1.10). Catalysed by 3-dehydroquinate dehydratase II: aroQ (NCTC10172_00585).
(4) 3-Dehydroshikimate <=> Shikimate. Reaction R02413.
(5) Shikimate => Shikimate 3-phosphate. ATP + Shikimate <=> ADP + Shikimate 3-phosphate (R02412, EC 2.7.1.71). Catalysed by shikimate kinase: aroL (NCTC10172_00586).
(6) Shikimate 3-phosphate <=> 5-O-(1-Carboxyvinyl)-3-phosphoshikimate. Phosphoenolpyruvate + Shikimate 3-phosphate <=> Orthophosphate + 5-O-(1-Carboxyvinyl)-3-phosphoshikimate (R03460, EC 2.5.1.19). Catalysed by 3-phosphoshikimate 1-carboxyvinyltransferase: aroA (NCTC10172_00900).
(7) 5-O-(1-Carboxyvinyl)-3-phosphoshikimate => Chorismate. 5-O-(1-Carboxyvinyl)-3-phosphoshikimate <=> Chorismate + Orthophosphate (R01714, EC 4.2.3.5). Catalysed by chorismate synthase: aroC (NCTC10172_00897).

## Further reactions
* Prephenate => Phenylpyruvate. Prephenate <=> Phenylpyruvate + H2O + CO2 (R01373, EC 4.2.1.51). Catalysed by prephenate dehydratase: pheA (NCTC10172_00313).
* Prephenate <=> 3-(4-Hydroxyphenyl)pyruvate. Prephenate + NAD+ <=> 3-(4-Hydroxyphenyl)pyruvate + CO2 + NADH + H+ (R01728, EC 1.3.1.12). Catalysed by prephenate dehydrogenase: tyrC (NCTC10172_00902).
* L-Arogenate => L-Phenylalanine. L-Arogenate <=> L-Phenylalanine + H2O + CO2 (R00691, EC 4.2.1.51). Catalysed by prephenate dehydratase: pheA.

The pathway described above: Phenylalanine, tyrosine and tryptophan biosynthesis - Acholeplasma hippikon
KEGG pathway ahk00400
Class: Metabolism > Amino acid metabolism
